# Enzyme classification > EC_4 lyases > EC_4.4 carbon-sulfur lyase

Organism: Lupinus albus
Source: MapMan bin assignment (PLAZA 5.0)

Genes assigned to this bin (6):
Lalb_Chr05g0225251, Lalb_Chr17g0339071, Lalb_Chr03g0033051, Lalb_Chr19g0131291, Lalb_Chr17g0339061, Lalb_Chr09g0324621

Identifier: 50.4.4
Parent bin: Enzyme classification > EC_4 lyases
